Organism: Bacteroides pyogenes DSM 20611 = JCM 6294
Category: Metabolite Pathway / Metabolic
Propagated by homology from SMP0000983

## Description
The glyoxylate cycle starts with the interaction of Acetyl-Coa with a water molecule and Oxalacetic acid interact through a Citrate synthase resulting in a release of a coenzyme a and citric acid. The citric acid gets dehydrated through a citrate hydro-lyase resulting in the release of a water molecule and cis-Aconitic acid. The cis-Aconitic acid is then hydrated in an reversible reaction through an aconitate hydratase resulting in an Isocitric acid. The isocitric acid then interacts in a reversible reaction through isocitrate lyase resulting in the release of a succinic acid and a glyoxylic acid. The glyoxylic acid then reacts in a reversible reaction with an acetyl-coa, and a water molecule in a reversible reaction, resulting in a release of a coenzyme A, a hydrogen ion and an L-malic acid. The L-malic acid interacts in a reversible reaction through a NAD driven malate dehydrogenase resulting in the release of NADH, a hydrogen ion and an Oxalacetic acid.

## Proteins
Citrate synthase; 3-isopropylmalate dehydratase large subunit; aconitate hydratase; Malate dehydrogenase

## Genes in the diagram
cas1, JCM6294_2406, leuC, JCM6294_2404, mdh, JCM6294_2624

## Compounds and other labels in the diagram
Acetyl-CoA; cis-Aconitic acid; Citric acid; Coenzyme A; Glyoxylic acid; Hydrogen Ion; Hydroxypropanedioic acid; Isocitric acid; L-Malic acid; Magnesium; Malate ; NAD; NADH; Oxalacetic acid; Protoporphyrinogen IX; Succinic acid; trans-Aconitic acid; Water

## Reactions among these elements
1. Water + cis-Aconitic acid <=> Isocitric acid; catalysed by aconitate hydratase
2. Water + cis-Aconitic acid <=> Citric acid; catalysed by aconitate hydratase
3. L-Malic acid + NAD => Oxalacetic acid + NADH + Hydrogen Ion; catalysed by malate dehydrogenase, Malate dehydrogenase
4. Oxalacetic acid + Water + Acetyl-CoA => Citric acid + Coenzyme A + Hydrogen Ion; catalysed by citrate synthase
5. Oxalacetic acid => Citric acid
6. cis-Aconitic acid => trans-Aconitic acid

Pathway: Secondary Metabolites: Glyoxylate Cycle (SMP0446380)